Pathway: Arginine and proline metabolism - Ralstonia syzygii subsp. celebesensis
KEGG pathway rsg00330
Organism: Ralstonia syzygii subsp. celebesensis (Prokaryotes > Bacteria > Betaproteobacteria > Ralstonia)
Genes are placed on KEGG's reference pathway by orthology. The organism may not use every step.
Only part of this genome's gene assignments is listed here.
Class: Metabolism > Amino acid metabolism

## Proline biosynthesis, glutamate => proline (module M00015, complete in this genome)
Step 1: L-Glutamate => L-Glutamyl 5-phosphate. ATP + L-Glutamate <=> ADP + L-Glutamyl 5-phosphate (R00239, EC 2.7.2.11). Catalysed by glutamate 5-kinase: JK151_15065.
Step 2: L-Glutamyl 5-phosphate => L-Glutamate 5-semialdehyde. L-Glutamate 5-semialdehyde + Orthophosphate + NADP+ <=> L-Glutamyl 5-phosphate + NADPH + H+ (R03313, EC 1.2.1.41). Catalysed by glutamate-5-semialdehyde dehydrogenase: JK151_14680.
Step 3: L-Glutamate 5-semialdehyde <=> (S)-1-Pyrroline-5-carboxylate. L-Glutamate 5-semialdehyde <=> (S)-1-Pyrroline-5-carboxylate + H2O (R03314). Non-enzymatic.
Step 4: (S)-1-Pyrroline-5-carboxylate <=> L-Proline. L-Proline + NADP+ <=> (S)-1-Pyrroline-5-carboxylate + NADPH + H+ (R01251, EC 1.5.1.2). Catalysed by pyrroline-5-carboxylate reductase: JK151_07180.

## Proline degradation, proline => glutamate (module M00970, complete in this genome)
Step 1: L-Proline => (S)-1-Pyrroline-5-carboxylate. L-Proline + Quinone <=> (S)-1-Pyrroline-5-carboxylate + Hydroquinone (R01253, EC 1.5.5.2). Catalysed by RHH-type transcriptional regulator, proline utilization regulon repressor / proline dehydrogenase / delta 1-pyrroline-5-carboxylate dehydrogenase: putA (JK151_01800).
Step 2: (S)-1-Pyrroline-5-carboxylate <=> L-Glutamate 5-semialdehyde. L-Glutamate 5-semialdehyde <=> (S)-1-Pyrroline-5-carboxylate + H2O (R03314). Non-enzymatic.
Step 3: L-Glutamate 5-semialdehyde => L-Glutamate. L-Glutamate 5-semialdehyde + NADP+ + H2O <=> L-Glutamate + NADPH + H+ (R13148, EC 1.2.1.88). Catalysed by RHH-type transcriptional regulator, proline utilization regulon repressor / proline dehydrogenase / delta 1-pyrroline-5-carboxylate dehydrogenase: putA.

## Proline metabolism (module M00972, partly present)
Step 1: L-Ornithine <=> L-Glutamate 5-semialdehyde. L-Ornithine + 2-Oxoglutarate <=> L-Glutamate 5-semialdehyde + L-Glutamate (R00667, EC 2.6.1.13). Catalysed by ornithine--oxo-acid transaminase: rocD (JK151_04225).
Step 2: L-Glutamate 5-semialdehyde <=> (S)-1-Pyrroline-5-carboxylate. L-Glutamate 5-semialdehyde <=> (S)-1-Pyrroline-5-carboxylate + H2O (R03314). Non-enzymatic.
Step 3: (S)-1-Pyrroline-5-carboxylate <=> L-Proline. L-Proline + NAD+ <=> (S)-1-Pyrroline-5-carboxylate + NADH + H+ (R01248, EC 1.5.1.2). Catalysed by pyrroline-5-carboxylate reductase: JK151_07180. Alternatively: Reaction R01251 (JK151_07180), as in step 4 of module M00015.
Step 4: L-Proline => (S)-1-Pyrroline-5-carboxylate. Reaction R01253 (putA), as in step 1 of module M00970.

## Polyamine biosynthesis, arginine => agmatine => putrescine => spermidine (module M00133, partly present)
Step 1: L-Arginine => Agmatine. L-Arginine <=> Agmatine + CO2 (R00566, EC 4.1.1.19). Catalysed by arginine decarboxylase: JK151_17220.
Step 2: Agmatine => Putrescine. Agmatine + H2O <=> Putrescine + Urea (R01157, EC 3.5.3.11). Catalysed by agmatinase: JK151_18620.
Step 3: New starting compound: S-Adenosyl-L-methionine => S-Adenosylmethioninamine. Reaction R00178.
Step 4: S-Adenosylmethioninamine + Putrescine => Spermidine. S-Adenosylmethioninamine + Putrescine <=> 5'-Methylthioadenosine + Spermidine (R01920, EC 2.5.1.16). Catalysed by spermidine synthase: JK151_23275.

## Further reactions
N4-Acetylaminobutanal => 4-Acetamidobutanoate. N4-Acetylaminobutanal + NAD+ + H2O <=> 4-Acetamidobutanoate + NADH + H+ (R05050, EC 1.2.1.3). Catalysed by aldehyde dehydrogenase (NAD+): JK151_11600, JK151_12485, JK151_17115.
L-Arginine => L-Ornithine. L-Arginine + H2O <=> L-Ornithine + Urea (R00551, EC 3.5.3.1). Catalysed by arginase: JK151_04220.
4-Guanidinobutanamide => 4-Guanidinobutanoate. 4-Guanidinobutanamide + H2O <=> 4-Guanidinobutanoate + Ammonia (R03180, EC 3.5.1.4). Catalysed by amidase: JK151_18725.
4-Aminobutyraldehyde => 4-Aminobutanoate. 4-Aminobutyraldehyde + NADP+ + H2O <=> 4-Aminobutanoate + NADPH + H+ (R01986, EC 1.2.1.3). Catalysed by aldehyde dehydrogenase (NAD+): JK151_11600, JK151_12485, JK151_17115.
4-Aminobutyraldehyde => 4-Aminobutanoate. 4-Aminobutyraldehyde + NAD+ + H2O <=> 4-Aminobutanoate + NADH + H+ (R02549, EC 1.2.1.3). Catalysed by aldehyde dehydrogenase (NAD+): JK151_11600, JK151_12485, JK151_17115.
Creatinine => N-Methylhydantoin. Creatinine + H2O <=> N-Methylhydantoin + Ammonia (R02922, EC 3.5.4.21). Catalysed by cytosine/creatinine deaminase: JK151_05955.
L-Glutamate 5-semialdehyde => L-Glutamate. L-Glutamate 5-semialdehyde + NAD+ + H2O <=> L-Glutamate + NADH + H+ (R00245, EC 1.2.1.88). Catalysed by RHH-type transcriptional regulator, proline utilization regulon repressor / proline dehydrogenase / delta 1-pyrroline-5-carboxylate dehydrogenase: putA.
(S)-1-Pyrroline-5-carboxylate => L-Glutamate. (S)-1-Pyrroline-5-carboxylate + NAD+ + 2 H2O <=> L-Glutamate + NADH + H+ (R00707, EC 1.2.1.88). Catalysed by RHH-type transcriptional regulator, proline utilization regulon repressor / proline dehydrogenase / delta 1-pyrroline-5-carboxylate dehydrogenase: putA.
L-Proline => Hydroxyproline. L-Proline + 2-Oxoglutarate + Oxygen <=> Hydroxyproline + Succinate + CO2 (R01252, EC 1.14.11.2). Catalysed by prolyl 4-hydroxylase: JK151_15040.
L-1-Pyrroline-3-hydroxy-5-carboxylate => Hydroxyproline. Hydroxyproline + NAD+ <=> L-1-Pyrroline-3-hydroxy-5-carboxylate + NADH + H+ (R03291, EC 1.5.1.2). Catalysed by pyrroline-5-carboxylate reductase: JK151_07180.
L-1-Pyrroline-3-hydroxy-5-carboxylate => Hydroxyproline. Hydroxyproline + NADP+ <=> L-1-Pyrroline-3-hydroxy-5-carboxylate + NADPH + H+ (R03293, EC 1.5.1.2). Catalysed by pyrroline-5-carboxylate reductase: JK151_07180.
L-4-Hydroxyglutamate semialdehyde => L-erythro-4-Hydroxyglutamate. L-erythro-4-Hydroxyglutamate + NADH + H+ <=> L-4-Hydroxyglutamate semialdehyde + NAD+ + H2O (R05051, EC 1.2.1.88). Catalysed by RHH-type transcriptional regulator, proline utilization regulon repressor / proline dehydrogenase / delta 1-pyrroline-5-carboxylate dehydrogenase: putA.
L-erythro-4-Hydroxyglutamate => (4R)-4-Hydroxy-2-oxoglutarate. D-Aspartate + (4R)-4-Hydroxy-2-oxoglutarate <=> Oxaloacetate + L-erythro-4-Hydroxyglutamate (R05053, EC 2.6.1.21). Catalysed by D-alanine transaminase: JK151_04845.
L-1-Pyrroline-3-hydroxy-5-carboxylate => L-erythro-4-Hydroxyglutamate. L-1-Pyrroline-3-hydroxy-5-carboxylate + NAD+ + 2 H2O <=> L-erythro-4-Hydroxyglutamate + NADH + H+ (R04444, EC 1.2.1.88). Catalysed by RHH-type transcriptional regulator, proline utilization regulon repressor / proline dehydrogenase / delta 1-pyrroline-5-carboxylate dehydrogenase: putA.
L-1-Pyrroline-3-hydroxy-5-carboxylate => L-erythro-4-Hydroxyglutamate. L-1-Pyrroline-3-hydroxy-5-carboxylate + NADP+ + 2 H2O <=> L-erythro-4-Hydroxyglutamate + NADPH + H+ (R04445, EC 1.2.1.88). Catalysed by RHH-type transcriptional regulator, proline utilization regulon repressor / proline dehydrogenase / delta 1-pyrroline-5-carboxylate dehydrogenase: putA.
L-Ornithine <=> L-Proline. L-Ornithine <=> L-Proline + Ammonia (R00671, EC 4.3.1.12). Catalysed by ornithine cyclodeaminase: JK151_13975.
Peptide => L-Proline. Peptide + H2O <=> L-Proline + Peptide (R00135, EC 3.4.11.5). Catalysed by proline iminopeptidase: pip (JK151_05020).

## Modules complete in this genome
Proline biosynthesis, glutamate => proline (M00015)
Proline degradation, proline => glutamate (M00970)
